beta-Alanine metabolism - Arthrobacter zhangbolii
KEGG pathway azh00410
Organism: Arthrobacter zhangbolii (Prokaryotes > Bacteria > Actinomycetota > Arthrobacter)
Projected from a reference pathway through KEGG orthologs, so not all of it need apply to this organism.
Class: Metabolism > Metabolism of other amino acids

Reactions:
Propanoyl-CoA <=> Propenoyl-CoA. Propanoyl-CoA + Oxygen <=> Propenoyl-CoA + Hydrogen peroxide (R12356, EC 1.3.3.6). Catalysed by acyl-CoA oxidase: MUK71_08720.
beta-Alanine <=> 3-Oxopropanoate. beta-Alanine + 2-Oxoglutarate <=> 3-Oxopropanoate + L-Glutamate (R00908, EC 2.6.1.19). Catalysed by 4-aminobutyrate aminotransferase / (S)-3-amino-2-methylpropionate transaminase / 5-aminovalerate transaminase: gabT (MUK71_13270).
beta-Alanine => Pantothenate. ATP + (R)-Pantoate + beta-Alanine <=> AMP + Diphosphate + Pantothenate (R02473, EC 6.3.2.1). Catalysed by pantoate--beta-alanine ligase: panC (MUK71_00505).
L-Aspartate => beta-Alanine. L-Aspartate <=> beta-Alanine + CO2 (R00489, EC 4.1.1.11, 4.1.1.15). Catalysed by aspartate 1-decarboxylase: MUK71_14170; glutamate decarboxylase: MUK71_08265.
3-Ureidopropionate <=> beta-Alanine. 3-Ureidopropionate + H2O <=> beta-Alanine + CO2 + Ammonia (R00905, EC 3.5.1.6). Catalysed by beta-ureidopropionase / N-carbamoyl-L-amino-acid hydrolase: MUK71_05530.
3-Aminopropanal => beta-Alanine. 3-Aminopropanal + NAD+ + H2O <=> beta-Alanine + NADH + H+ (R00904, EC 1.2.1.3). Catalysed by aldehyde dehydrogenase (NAD+): MUK71_00340.
4-Aminobutyraldehyde => 4-Aminobutanoate. 4-Aminobutyraldehyde + NAD+ + H2O <=> 4-Aminobutanoate + NADH + H+ (R02549, EC 1.2.1.3). Catalysed by aldehyde dehydrogenase (NAD+): MUK71_00340.

Compounds on the reference map, across all species:
Acetyl-CoA; L-Aspartate; Malonyl-CoA; beta-Alanine; Propanoyl-CoA; Uracil; L-Histidine; 3-Oxopropanoate; Spermidine; 4-Aminobutanoate; Malonate; Carnosine; 5,6-Dihydrouracil; 4-Aminobutyraldehyde; Spermine; Propynoate; Pantothenate; Propenoyl-CoA; 1,3-Diaminopropane; 3-Hydroxypropanoate; N-Acetyl-beta-alanine; beta-Alanyl-N(pi)-methyl-L-histidine; beta-Alanyl-CoA; 3-Ureidopropionate; D-4'-Phosphopantothenate; Quinolinate; beta-Alanyl-L-arginine; beta-Alanyl-L-lysine; 3-Aminopropanal; 3-Hydroxypropionyl-CoA; beta-Nitropropanoate; 3-Aminopropiononitrile

Related pathways:
Fatty acid biosynthesis; Pyrimidine metabolism; Alanine, aspartate and glutamate metabolism; Arginine and proline metabolism; Cyanoamino acid metabolism; Propanoate metabolism; Pantothenate and CoA biosynthesis
